Glycerophospholipid metabolism in Allolucifera butyrica

Class: Membrane lipid metabolism. Proteins placed by automatic annotation (unreviewed entries).

Member: glycerol-3-phosphate dehydrogenase [NAD(P)(+)] (EC 1.1.1.94); glycerol-3-phosphate dehydrogenase (NAD(+)) (EC 1.1.1.8). Genes: gpsA (LUCI_1377, A0A498R410)
  sn-glycerol 3-phosphate + NAD(+) = dihydroxyacetone phosphate + NADH + H(+) [RHEA:11092]
  sn-glycerol 3-phosphate + NADP(+) = dihydroxyacetone phosphate + NADPH + H(+) [RHEA:11096]
